Biotin biosynthesis in Helicobacter pylori 26695

Genome GCF_000307795.1 (Campylobacterota); 6 of 8 orthologous groups present.

- UbiE, Ubiquinone/menaquinone biosynthesis C-methylase UbiE/MenG (COG2226): C694_RS01990 (WP_000655545.1, 243 aa), C694_RS06475 (WP_000376795.1, 240 aa), C694_RS07640 (WP_000711694.1, 246 aa)
- BioF, 7-keto-8-aminopelargonate synthetase (COG0156; EC 2.3.1.47): C694_RS03090 (WP_000491853.1, 373 aa)
- BioA, Adenosylmethionine-8-amino-7-oxononanoate aminotransferase (COG0161; EC 2.6.1.62): C694_RS05000 (WP_001010809.1, 436 aa)
- BioD, Dethiobiotin synthetase (COG0132; EC 6.3.3.3): C694_RS00165 (WP_000897490.1, 218 aa)
- BioB, Biotin synthase (COG0502; EC 2.8.1.6): C694_RS07235 (WP_001155649.1, 282 aa)
- BirA2, Biotin-protein ligase (COG0340; EC 6.3.4.15): C694_RS05855 (WP_001248203.1, 212 aa)
Not found in this genome: CypX (COG2124), BioW (COG1424)
